Organism: Petunia axillaris
Source: MapMan bin assignment (PLAZA 5.0)

Monoacylglycerol (8):
Peaxi162Scf00137g00026, Peaxi162Scf00501g00317, Peaxi162Scf00753g00613, Peaxi162Scf00394g00523, Peaxi162Scf00525g00085, Peaxi162Scf00394g00524, Peaxi162Scf00060g00512, Peaxi162Scf00001g00433

Subgroup 2 (12):
Peaxi162Scf00002g03915, Peaxi162Scf00011g00243, Peaxi162Scf00038g02443, Peaxi162Scf00152g00236, Peaxi162Scf00420g00451, Peaxi162Scf00423g00323, Peaxi162Scf00450g00314, Peaxi162Scf00458g00036, Peaxi162Scf00700g00145, Peaxi162Scf00816g00006, Peaxi162Scf00881g00226, Peaxi162Scf01073g00031

MapMan bin: Lipid metabolism > lipid degradation > triacylglycerol lipase activities
Identifier: 5.7.1
Parent bin: Lipid metabolism > lipid degradation
Child terms with annotated genes: Lipid metabolism > lipid degradation > triacylglycerol lipase activities > monoacylglycerol lipase (8); Lipid metabolism > lipid degradation > triacylglycerol lipase activities > diacyl-/triacylglycerol lipase activities (12)
